Organism: Zea mays
Source: MapMan bin assignment (PLAZA 5.0)

Bicarbonate signal transducer (1):
LOC100284465

Signal transducer kinase (2):
LOC100281535, LOC109940182

Signal transducer kinase (2):
LOC100191280, LOC100191972

Signal transducer kinase (2):
- LOC100285534 (ATP binding protein)
- LOC100194330 (putative protein kinase superfamily protein)

MapMan bin: External stimuli response > carbon dioxide > sensing and signalling
Identifier: 26.2.1
Parent bin: External stimuli response > carbon dioxide
Child terms with annotated genes: External stimuli response > carbon dioxide > sensing and signalling > bicarbonate signal transducer (RHC1) (1); External stimuli response > carbon dioxide > sensing and signalling > signal transducer kinase (HT1) (2); External stimuli response > carbon dioxide > sensing and signalling > signal transducer kinase (OST1) (2); External stimuli response > carbon dioxide > sensing and signalling > signal transducer kinase (CBC) (2)
